Pyrimidine metabolism - Thiorhodovibrio winogradskyi
KEGG pathway twg00240
Organism: Thiorhodovibrio winogradskyi (Prokaryotes > Bacteria > other Gammaproteobacteria > Thiorhodovibrio)
Genes are placed on KEGG's reference pathway by orthology. The organism may not use every step.
Class: Metabolism > Nucleotide metabolism

## Pyrimidine deoxyribonucleotide biosynthesis, UDP => dTTP (module M00938, complete in this genome)
1) UDP => dUDP. dUDP + Thioredoxin disulfide + H2O <=> Thioredoxin + UDP (R02018, EC 1.17.4.1). Catalysed by ribonucleoside-diphosphate reductase alpha chain: nrdA (Thiowin_02338); ribonucleoside-diphosphate reductase beta chain: nrdB (Thiowin_02337).
2) dUDP <=> dUTP. ATP + dUDP <=> ADP + dUTP (R02331, EC 2.7.4.6). Catalysed by nucleoside-diphosphate kinase: ndk (Thiowin_04425).
3) dUTP => dUMP. dUTP + H2O <=> dUMP + Diphosphate (R02100, EC 3.6.1.23). Catalysed by dUTP diphosphatase: dut (Thiowin_01167).
4) dUMP => dTMP. dUMP + 5,10-Methylenetetrahydrofolate <=> Dihydrofolate + dTMP (R02101, EC 2.1.1.45). Catalysed by thymidylate synthase: thyA (Thiowin_02270).
5) dTMP => dTDP. ATP + dTMP <=> ADP + dTDP (R02094, EC 2.7.4.9). Catalysed by dTMP kinase: tmk (Thiowin_00417).
6) dTDP <=> dTTP. ATP + dTDP <=> ADP + dTTP (R02093, EC 2.7.4.6). Catalysed by nucleoside-diphosphate kinase: ndk.

## Deoxyribonucleotide biosynthesis, ADP/GDP/CDP/UDP => dATP/dGTP/dCTP/dUTP (module M00053, complete in this genome)
1) ADP => dADP. dADP + Thioredoxin disulfide + H2O <=> Thioredoxin + ADP (R02017, EC 1.17.4.1). Catalysed by ribonucleoside-diphosphate reductase alpha chain: nrdA; ribonucleoside-diphosphate reductase beta chain: nrdB.
2) dADP => dATP. ATP + dADP <=> ADP + dATP (R01137, EC 2.7.4.6). Catalysed by nucleoside-diphosphate kinase: ndk.
3) New starting compound: GDP => dGDP. dGDP + Thioredoxin disulfide + H2O <=> GDP + Thioredoxin (R02019, EC 1.17.4.1). Catalysed by ribonucleoside-diphosphate reductase alpha chain: nrdA; ribonucleoside-diphosphate reductase beta chain: nrdB.
4) dGDP => dGTP. ATP + dGDP <=> ADP + dGTP (R01857, EC 2.7.4.6). Catalysed by nucleoside-diphosphate kinase: ndk.
5) New starting compound: CDP => dCDP. dCDP + Thioredoxin disulfide + H2O <=> Thioredoxin + CDP (R02024, EC 1.17.4.1). Catalysed by ribonucleoside-diphosphate reductase alpha chain: nrdA; ribonucleoside-diphosphate reductase beta chain: nrdB.
6) dCDP <=> dCTP. ATP + dCDP <=> ADP + dCTP (R02326, EC 2.7.4.6). Catalysed by nucleoside-diphosphate kinase: ndk.
7) New starting compound: UDP => dUDP. Reaction R02018 (nrdA, nrdB), as in step 1 of module M00938.
8) dUDP <=> dUTP. Reaction R02331 (ndk), as in step 2 of module M00938.

## De novo pyrimidine biosynthesis, glutamine (+ PRPP) => UMP (module M00051, partly present)
1) L-Glutamine => Carbamoyl phosphate. 2 ATP + L-Glutamine + HCO3- + H2O <=> 2 ADP + Orthophosphate + L-Glutamate + Carbamoyl phosphate (R00575, EC 6.3.5.5). Catalysed by carbamoyl-phosphate synthase large subunit: carB (Thiowin_02342); carbamoyl-phosphate synthase small subunit: carA (Thiowin_02341).
2) Carbamoyl phosphate => N-Carbamoyl-L-aspartate. Carbamoyl phosphate + L-Aspartate <=> Orthophosphate + N-Carbamoyl-L-aspartate (R01397, EC 2.1.3.2). Catalysed by aspartate carbamoyltransferase catalytic subunit: pyrB (Thiowin_00283).
3) N-Carbamoyl-L-aspartate <=> (S)-Dihydroorotate. (S)-Dihydroorotate + H2O <=> N-Carbamoyl-L-aspartate (R01993, EC 3.5.2.3). Catalysed by dihydroorotase: pyrC_1 (Thiowin_00284), pyrC_2 (Thiowin_01923).
4) (S)-Dihydroorotate <=> Orotate. (S)-Dihydroorotate + Fumarate <=> Orotate + Succinate (R01867, EC 1.3.98.1). Catalysed by dihydroorotate dehydrogenase (fumarate): preA (Thiowin_02841). Alternatively: (S)-Dihydroorotate + Quinone <=> Orotate + Hydroquinone (R01868, EC 1.3.5.2). Catalysed by dihydroorotate dehydrogenase: pyrD (Thiowin_00270).
5) Orotate + 5-Phospho-alpha-D-ribose 1-diphosphate <=> Orotidine 5'-phosphate. Orotidine 5'-phosphate + Diphosphate <=> Orotate + 5-Phospho-alpha-D-ribose 1-diphosphate (R01870, EC 2.4.2.10). Catalysed by orotate phosphoribosyltransferase: pyrE (Thiowin_01163).
6) Orotidine 5'-phosphate => UMP. Orotidine 5'-phosphate <=> UMP + CO2 (R00965, EC 4.1.1.23). Catalysed by orotidine-5'-phosphate decarboxylase: pyrF (Thiowin_03638).

## Pyrimidine ribonucleotide biosynthesis, UMP => UDP/UTP,CDP/CTP (module M00052, partly present)
1) UMP <=> UDP. ATP + UMP <=> ADP + UDP (R00158, EC 2.7.4.22). Catalysed by uridylate kinase: pyrH (Thiowin_03085).
2) UDP <=> UTP. ATP + UDP <=> ADP + UTP (R00156, EC 2.7.4.6). Catalysed by nucleoside-diphosphate kinase: ndk.
3) UTP => CTP. Reaction R00571 or R00573. No gene is listed for this step.
4) CTP <=> CDP. ATP + CDP <=> ADP + CTP (R00570, EC 2.7.4.6). Catalysed by nucleoside-diphosphate kinase: ndk.

## Further reactions
Uracil => UMP. UMP + Diphosphate <=> Uracil + 5-Phospho-alpha-D-ribose 1-diphosphate (R00966, EC 2.4.2.9). Catalysed by pyrimidine operon attenuation protein / uracil phosphoribosyltransferase: pyrR (Thiowin_00282).
UMP => Uridine. UMP + H2O <=> Uridine + Orthophosphate (R00963, EC 3.1.3.5). Catalysed by 5'-nucleotidase: Thiowin_00604; 5'/3'-nucleotidase: surE (Thiowin_01253).
dUMP => dUDP. ATP + dUMP <=> ADP + dUDP (R02098, EC 2.7.4.9). Catalysed by dTMP kinase: tmk.
dUMP => Deoxyuridine. dUMP + H2O <=> Deoxyuridine + Orthophosphate (R02102, EC 3.1.3.5). Catalysed by 5'-nucleotidase: Thiowin_00604; 5'/3'-nucleotidase: surE.
dTMP => Thymidine. dTMP + H2O <=> Thymidine + Orthophosphate (R01569, EC 3.1.3.5). Catalysed by 5'-nucleotidase: Thiowin_00604; 5'/3'-nucleotidase: surE.
dTTP => dTMP. dTTP + H2O <=> dTMP + Diphosphate (R11323, EC 3.6.1.9, 3.6.1.-). Catalysed by nucleoside triphosphate diphosphatase: mazG (Thiowin_04990); nucleoside triphosphate pyrophosphatase: maf (Thiowin_03174).
UTP => UMP. UTP + H2O <=> UMP + Diphosphate (R00662, EC 3.6.1.9, 3.6.1.-). Catalysed by nucleoside triphosphate diphosphatase: mazG; nucleoside triphosphate pyrophosphatase: maf.
UTP => dUTP. UTP + Formate <=> dUTP + CO2 + H2O (R11635, EC 1.1.98.6). Catalysed by ribonucleoside-triphosphate reductase (formate): nrdD (Thiowin_04945).
CTP => CMP. CTP + H2O <=> CMP + Diphosphate (R00515, EC 3.6.1.9, 3.6.1.-). Catalysed by nucleoside triphosphate diphosphatase: mazG; nucleoside triphosphate pyrophosphatase: maf.
CMP => Cytidine. CMP + H2O <=> Cytidine + Orthophosphate (R00511, EC 3.1.3.5). Catalysed by 5'-nucleotidase: Thiowin_00604; 5'/3'-nucleotidase: surE.
CMP <=> CDP. ATP + CMP <=> ADP + CDP (R00512, EC 2.7.4.25). Catalysed by CMP/dCMP kinase: cmk (Thiowin_02854).
dCMP => Deoxycytidine. dCMP + H2O <=> Deoxycytidine + Orthophosphate (R01664, EC 3.1.3.5). Catalysed by 5'-nucleotidase: Thiowin_00604; 5'/3'-nucleotidase: surE.
dCMP <=> dCDP. ATP + dCMP <=> ADP + dCDP (R01665, EC 2.7.4.25). Catalysed by CMP/dCMP kinase: cmk.
2'-Deoxy-5-hydroxymethylcytidine-5'-diphosphate => 2'-Deoxy-5-hydroxymethylcytidine-5'-triphosphate. 2'-Deoxy-5-hydroxymethylcytidine-5'-diphosphate + ATP <=> 2'-Deoxy-5-hydroxymethylcytidine-5'-triphosphate + ADP (R00139, EC 2.7.4.6). Catalysed by nucleoside-diphosphate kinase: ndk.
dCTP => dUTP. dCTP + H2O <=> dUTP + Ammonia (R02325, EC 3.5.4.13). Catalysed by dCTP deaminase: dcd (Thiowin_00744).
CTP => dCTP. CTP + Formate <=> dCTP + CO2 + H2O (R11636, EC 1.1.98.6). Catalysed by ribonucleoside-triphosphate reductase (formate): nrdD.
3'-UMP => Uridine. 3'-UMP + H2O <=> Uridine + Orthophosphate (R01877, EC 3.1.3.6). Catalysed by 5'/3'-nucleotidase: surE.
3'-CMP => Cytidine. 3'-CMP + H2O <=> Cytidine + Orthophosphate (R02370, EC 3.1.3.6). Catalysed by 5'/3'-nucleotidase: surE.

## Modules complete in this genome
Deoxyribonucleotide biosynthesis, ADP/GDP/CDP/UDP => dATP/dGTP/dCTP/dUTP (M00053)
Pyrimidine deoxyribonucleotide biosynthesis, UDP => dTTP (M00938)
